A KEGG organism pathway
Organism: Colletotrichum destructivum (Eukaryotes > Fungi > Ascomycetes > Sordariomycetes)
Genes are placed on KEGG's reference pathway by orthology. The organism may not use every step.

## Reactions
ent-Kaurene => Kaur-16-en-18-ol. ent-Kaurene + [Reduced NADPH---hemoprotein reductase] + Oxygen <=> Kaur-16-en-18-ol + [Oxidized NADPH---hemoprotein reductase] + H2O (R06291, EC 1.14.14.86). Catalysed by ent-kaurene oxidase: CDEST_05925 (87942428), CDEST_12936 (87949436).
Kaur-16-en-18-ol => Kaur-16-en-18-al. Kaur-16-en-18-ol + [Reduced NADPH---hemoprotein reductase] + Oxygen <=> Kaur-16-en-18-al + [Oxidized NADPH---hemoprotein reductase] + 2 H2O (R06292, EC 1.14.14.86). Catalysed by ent-kaurene oxidase: CDEST_05925, CDEST_12936.
Kaur-16-en-18-al => Kaur-16-en-18-oic acid. Kaur-16-en-18-al + [Reduced NADPH---hemoprotein reductase] + Oxygen <=> Kaur-16-en-18-oic acid + [Oxidized NADPH---hemoprotein reductase] + H2O (R06293, EC 1.14.14.86). Catalysed by ent-kaurene oxidase: CDEST_05925, CDEST_12936.

Name of this pathway: Diterpenoid biosynthesis - Colletotrichum destructivum
KEGG pathway cdet00904
Class: Metabolism > Metabolism of terpenoids and polyketides
